Cell cycle organisation > cell cycle control > regulation > MuvB/DREAM regulatory complexes > component ALY
Quercus lobata, MapMan bin assignment (PLAZA 5.0)

Identifier: 13.1.2.1.1
Parent bin: Cell cycle organisation > cell cycle control > regulation > MuvB/DREAM regulatory complexes

Genes assigned to this bin (3):
- LOC115980086 (protein ALWAYS EARLY 2-like)
- QL06p008270
- QL03p007709
